AGORA2 Clostridium tertium Gcol A43 Gcol A43 1: Pyruvate metabolism
Organism: Clostridium tertium Gcol A43 Gcol A43 1
16 reactions and 22 genes.

reaction | equation | compartment | EC | gene rule | PMID
AACGLYDH: aldehyde dehydrogenase (aminoacetaldehyde, nad[c]) | Aminoacetaldehyde + Water + Nicotinamide adenine dinucleotide ⇌ Glycine + 2 proton + Nicotinamide adenine dinucleotide - reduced | cytosol | 1.2.1.3 | DR029_RS01720 | -
ACALD: acetaldehyde dehydrogenase (acetylating) | Acetaldehyde + Coenzyme A + Nicotinamide adenine dinucleotide ⇌ Acetyl-CoA + proton + Nicotinamide adenine dinucleotide - reduced | cytosol | 1.2.1.10 | DR029_RS06050 | -
ACCOACL: Acetyl-CoA:carbon-dioxide ligase (ADP-forming) | Acetyl-CoA + Carboxybiotin-carboxyl-carrier protein → Holocarboxylase (biotin covalent bound to Lys residue of apoC) + Malonyl-CoA | cytosol | 6.4.1.2 | DR029_RS03745 and DR029_RS03740 | -
POR4: Pyruvate-flavodoxin oxidoreductase (EC 1.2.7.-) | Acetyl-CoA + Carbon dioxide + Reduced ferredoxin ⇌ Coenzyme A + Oxidized ferredoxin + proton + Pyruvate | cytosol | 1.2.7.1 | DR029_RS10750 or DR029_RS14625 | -
PFL: pyruvate formate lyase | Coenzyme A + Pyruvate → Acetyl-CoA + Formate | cytosol | 2.3.1.54 | DR029_RS13895 or DR029_RS04000 | -
PTAr: phosphotransacetylase | Acetyl-CoA + hydrogenphosphate ⇌ Acetyl phosphate + Coenzyme A | cytosol | 2.3.1.8 | DR029_RS05705 | -
ACKr: acetate kinase | Acetate + ATP ⇌ Acetyl phosphate + ADP | cytosol | 2.7.2.1 | DR029_RS05700 or DR029_RS16170 | -
ACYP_2: acylphosphatase (2) | Acetyl phosphate + Water → Acetate + proton + hydrogenphosphate | cytosol | 3.6.1.7 | DR029_RS04040 | -
ALCD19: alcohol dehydrogenase (glycerol) | D-Glyceraldehyde + proton + Nicotinamide adenine dinucleotide - reduced ⇌ Glycerol + Nicotinamide adenine dinucleotide | cytosol | 1.1.1.1 | DR029_RS06050 | -
ALCD4: alcohol dehydrogenase (butanol) | butanol + Nicotinamide adenine dinucleotide ⇌ Butanal + proton + Nicotinamide adenine dinucleotide - reduced | cytosol | 1.1.1.- | (DR029_RS01725 or DR029_RS03465) and unknown gene | -
L_LACD: L-Lactate dehydrogenase, irreversible | 2 Ferricytochrome c + L-lactate → 2 Ferrocytochrome C + 2 proton + Pyruvate | cytosol | - | DR029_RS17530 or DR029_RS02820 | -
L_LACD2: L-Lactate dehydrogenase (ubiquinone) | L-lactate + Ubiquinone-8 → Pyruvate + Ubiquinol-8 | cytosol | 1.1.2.3 | DR029_RS17530 or DR029_RS02820 | -
L_LACD3: L-Lactate dehydrogenase (menaquinone) | L-lactate + Menaquinone 8 → Menaquinol 8 + Pyruvate | cytosol | 1.1.2.3 | DR029_RS02820 or DR029_RS17530 | -
ME2: Malic Enzyme (NADP) | L-malate + Nicotinamide adenine dinucleotide phosphate → Carbon dioxide + Nicotinamide adenine dinucleotide phosphate - reduced + Pyruvate | cytosol | 1.1.1.40 | DR029_RS13170 or DR029_RS14585 or DR029_RS11830 | -
MGSA: Methylglyoxal Synthase | Dihydroxyacetone phosphate → methylglyoxal + hydrogenphosphate | cytosol | 4.2.3.3 | DR029_RS08665 | -
LGTHL: Lactoylglutathione Lyase | Reduced glutathione + methylglyoxal → (R)-S-lactoylglutathionate(1-) | cytosol | 4.4.1.5 | DR029_RS02825 or DR029_RS00560 | -

Genes: DR029_RS01720, DR029_RS06050, DR029_RS03745, DR029_RS03740, DR029_RS05700, DR029_RS16170, DR029_RS04040, DR029_RS01725, DR029_RS03465, DR029_RS02825, DR029_RS00560, DR029_RS17530, DR029_RS02820, DR029_RS13170, DR029_RS14585, DR029_RS11830, DR029_RS08665, DR029_RS13895, DR029_RS04000, DR029_RS10750, DR029_RS14625, DR029_RS05705